L-valine biosynthesis in Desulfamplus magnetovallimortis

Class: Amino-acid biosynthesis. Proteins placed by automatic annotation (unreviewed entries).

Sub-pathway: L-valine from pyruvate
Step 1 of 4: acetolactate synthase (EC 2.2.1.6). Genes: ilvI (MTBBW1_2310025, A0A1W1HDK8), ilvH (MTBBW1_2310026, A0A1W1HDW1), MTBBW1_300067 (A0A1W1HFX3)
  2 pyruvate + H(+) = (2S)-2-acetolactate + CO2 [RHEA:25249]
Step 3 of 4: dihydroxy-acid dehydratase (EC 4.2.1.9). Genes: ilvD (MTBBW1_2310024, A0A1W1HDR1)
  (2R,3R)-2,3-dihydroxy-3-methylpentanoate = (S)-3-methyl-2-oxopentanoate + H2O [RHEA:27694]
  (2R)-2,3-dihydroxy-3-methylbutanoate = 3-methyl-2-oxobutanoate + H2O [RHEA:24809]
Step 4 of 4: branched-chain-amino-acid transaminase (EC 2.6.1.42). Genes: ilvK (MTBBW1_630004, A0A1W1HIP3)
  L-valine + 2-oxoglutarate = 3-methyl-2-oxobutanoate + L-glutamate [RHEA:24813]
  L-isoleucine + 2-oxoglutarate = (S)-3-methyl-2-oxopentanoate + L-glutamate [RHEA:24801]
  L-leucine + 2-oxoglutarate = 4-methyl-2-oxopentanoate + L-glutamate [RHEA:18321]

Not placed at a step:
Other members. Genes: ilvC (MTBBW1_1800002, A0A1W1HAE8)
